MapMan bin: Lipid metabolism > fatty acid biosynthesis > plastidial fatty acid synthase (ptFAS) system > hydroxyacyl-ACP dehydratase (ptHD)
Species: Asparagus officinalis
Database: MapMan bin assignment (PLAZA 5.0)
Identifier: 5.1.4.3
Parent bin: Lipid metabolism > fatty acid biosynthesis > plastidial fatty acid synthase (ptFAS) system

Genes assigned to this bin (1):
- evm.TU.AsparagusV1_09.943.V1.1
